Organism: Carica papaya
Source: MapMan bin assignment (PLAZA 5.0)

Phosphatase (1):
Cpa.g.sc75.101

Monophosphatase (1):
Cpa.g.sc135.22

1-phosphatase (1):
Cpa.g.sc42.165

5-phosphatase activities (11):
Cpa.g.sc14.67, Cpa.g.sc41.66, Cpa.g.sc58.74, Cpa.g.sc3383.1, Cpa.g.sc33.136, Cpa.g.sc2.128, Cpa.g.sc26.105, Cpa.g.sc88.22, Cpa.g.sc20.233, Cpa.g.sc6.430, Cpa.g.sc163.27

Phosphoinositide 3-phosphatase (3):
Cpa.g.sc14.140, Cpa.g.sc200.15, Cpa.g.sc55.99

Phosphatase (2):
Cpa.g.c33984, Cpa.g.sc942.1

SAC phosphoinositide phosphatase activities (5):
Cpa.g.sc6.341, Cpa.g.sc82.62, Cpa.g.sc25.178, Cpa.g.sc11.98, Cpa.g.sc343.6

Phospholipase C (5):
Cpa.g.sc112.10, Cpa.g.sc112.16, Cpa.g.sc112.21, Cpa.g.sc112.23, Cpa.g.sc19.174

MapMan bin: Multi-process regulation > phosphatidylinositol and inositol phosphate system > degradation
Identifier: 27.5.2
Parent bin: Multi-process regulation > phosphatidylinositol and inositol phosphate system
Child terms with annotated genes: Multi-process regulation > phosphatidylinositol and inositol phosphate system > degradation > myo-inositol-1-phosphate phosphatase (1); Multi-process regulation > phosphatidylinositol and inositol phosphate system > degradation > inositol-phosphate monophosphatase (IMPL) (1); Multi-process regulation > phosphatidylinositol and inositol phosphate system > degradation > inositol-polyphosphate 1-phosphatase (SAL) (1); Multi-process regulation > phosphatidylinositol and inositol phosphate system > degradation > 5-phosphatase activities (11); Multi-process regulation > phosphatidylinositol and inositol phosphate system > degradation > phosphoinositide 3-phosphatase (PTEN) (3); Multi-process regulation > phosphatidylinositol and inositol phosphate system > degradation > phosphatidylinositol 3-phosphate phosphatase (MTM) (2); Multi-process regulation > phosphatidylinositol and inositol phosphate system > degradation > SAC phosphoinositide phosphatase activities (5); Multi-process regulation > phosphatidylinositol and inositol phosphate system > degradation > phosphatidylinositol phospholipase C (PI-PLC) (5)
